A KEGG organism pathway
Organism: Rodentibacter haemolyticus (Prokaryotes > Bacteria > other Gammaproteobacteria > Rodentibacter)
Derived from the reference map by orthology, which does not show that the pathway is active here.
Only part of this genome's gene assignments is listed here.

[Reactions]
* L-Tryptophan => Indole. L-Tryptophan + H2O <=> Indole + Pyruvate + Ammonia (R00673, EC 4.1.99.1). Catalysed by tryptophanase: tnaA (IHV77_11575).
* 3-Hydroxyanthranilate => Cinnavalininate. 2 3-Hydroxyanthranilate + 4 Oxygen <=> Cinnavalininate + 2 Superoxide + 2 Hydrogen peroxide + 2 H+ (R02670, EC 1.11.1.6). Catalysed by catalase: IHV77_11640.
* Indole-3-acetaldehyde => Indole-3-acetate. Indole-3-acetaldehyde + NAD+ + H2O <=> Indole-3-acetate + NADH + H+ (R02678, EC 1.2.1.3). Catalysed by aldehyde dehydrogenase (NAD+): IHV77_05130.
* 2-Oxoadipate => Glutaryl-CoA. 2-Oxoadipate + CoA + NAD+ <=> Glutaryl-CoA + CO2 + NADH + H+ (R01933, EC 1.2.1.-). Catalysed by dihydrolipoyl dehydrogenase: lpdA (IHV77_03225); 2-oxoglutarate dehydrogenase E2 component (dihydrolipoamide succinyltransferase): odhB (IHV77_00300).
* Acetoacetyl-CoA => Acetyl-CoA. 2 Acetyl-CoA <=> CoA + Acetoacetyl-CoA (R00238, EC 2.3.1.9). Catalysed by acetyl-CoA C-acetyltransferase: IHV77_11460.
* 5-Hydroxyindoleacetaldehyde => 5-Hydroxyindoleacetate. 5-Hydroxyindoleacetaldehyde + NAD+ + H2O <=> 5-Hydroxyindoleacetate + H+ + NADH (R04903, EC 1.2.1.3). Catalysed by aldehyde dehydrogenase (NAD+): IHV77_05130.

This pathway is Tryptophan metabolism - Rodentibacter haemolyticus.
KEGG pathway rhae00380
Class: Metabolism > Amino acid metabolism
